One subsystem of 16bestgem Fragilariopsis cylindrus, a genome-scale metabolic model of Fragilariopsis cylindrus: 4 reactions and 7 genes.

1. heme oxygenase
   protoheme + 3 dioxygen + 6 a reduced ferredoxin [iron-sulfur] cluster + 8 H+ => (Z,Z)-biliverdin-IX α + Fe2+ + carbon monoxide + 6 an oxidized ferredoxin [iron-sulfur] cluster + 3 H2O  (cytosol)
   Genes: (FRACYDRAFT_249291 and FRACYDRAFT_291489) or (FRACYDRAFT_291489) or (FRACYDRAFT_269243) or (FRACYDRAFT_249291) or (FRACYDRAFT_250137)

2. 15,16-dihydrobiliverdin:ferredoxin oxidoreductase
   (Z,Z)-biliverdin-IX α + 2 a reduced ferredoxin [iron-sulfur] cluster + 2 H+ => 15,16-dihydrobiliverdin + 2 an oxidized ferredoxin [iron-sulfur] cluster  (cytosol)
   Genes: FRACYDRAFT_180884 and FRACYDRAFT_241046

3. phycoerythrobilin:ferredoxin oxidoreductase
   15,16-dihydrobiliverdin + 2 a reduced ferredoxin [iron-sulfur] cluster + 2 H+ => (3Z)-phycoerythrobilin + 2 an oxidized ferredoxin [iron-sulfur] cluster  (cytosol)
   Genes: FRACYDRAFT_269134

4. RXN-15985
   (3Z)-phycoerythrobilin => (3E)-phycoerythrobilin  (cytosol)

Genes: FRACYDRAFT_180884, FRACYDRAFT_241046, FRACYDRAFT_269134, FRACYDRAFT_249291, FRACYDRAFT_291489, FRACYDRAFT_269243, FRACYDRAFT_250137

Subsystem: phycoerythrobilin biosynthesis I